Malonyl-CoA biosynthesis in [Clostridium] hylemonae DSM 15053

Class: Lipid metabolism. Proteins placed by automatic annotation (unreviewed entries).

Sub-pathway: malonyl-CoA from acetyl-CoA
Step 1 of 1: biotin carboxylase (EC 6.3.4.14). Genes: accC (CLOHYLEM_05531, C0C0D6)
  N(6)-biotinyl-L-lysyl-[protein] + hydrogencarbonate + ATP = N(6)-carboxybiotinyl-L-lysyl-[protein] + ADP + phosphate + H(+) [RHEA:13501]
Step 1 of 1: acetyl-CoA carboxytransferase (EC 2.1.3.15). Genes: accD (CLOHYLEM_05530, C0C0D5)
  N(6)-carboxybiotinyl-L-lysyl-[protein] + acetyl-CoA = N(6)-biotinyl-L-lysyl-[protein] + malonyl-CoA [RHEA:54728]
